DTDP-L-rhamnose biosynthesis in Actinacidiphila guanduensis

Class: Carbohydrate biosynthesis. Proteins placed by automatic annotation (unreviewed entries).

Member: dTDP-4-dehydrorhamnose 3,5-epimerase (EC 5.1.3.13). Genes: SAMN05216259_107264 (A0A1H0GTH3)
  dTDP-4-dehydro-6-deoxy-alpha-D-glucose = dTDP-4-dehydro-beta-L-rhamnose [RHEA:16969]
Other members. Genes: SAMN05216259_107258 (A0A1H0GSZ2)
